Organism: Wallemia ichthyophaga EXF-994. Proteins placed by automatic annotation (unreviewed entries).

Other members. Genes: J056_002942 (R9ANP3)

Pathway: selenocysteinyl-tRNA(Sec) biosynthesis (aminoacyl-trna biosynthesis) in Wallemia ichthyophaga EXF-994.
